Pathway: Other types of O-glycan biosynthesis - Micromonospora carbonacea
KEGG pathway mcab00514
Organism: Micromonospora carbonacea (Prokaryotes > Bacteria > Actinomycetota > Micromonospora)
Derived from the reference map by orthology, which does not show that the pathway is active here.
Class: Metabolism > Glycan biosynthesis and metabolism

Reactions:
Dolichyl phosphate D-mannose + [Protein]-L-serine <=> Dolichyl phosphate + G13027 (R07620, EC 2.4.1.109). Catalysed by dolichyl-phosphate-mannose-protein mannosyltransferase: HXZ27_04600.
